Organism: Stegodyphus mimosarum. Proteins placed by automatic annotation (unreviewed entries).

Sub-pathway: D-glyceraldehyde 3-phosphate and acetaldehyde from 2-deoxy-alpha-D-ribose 1-phosphate
Step 2 of 2: deoxyribose-phosphate aldolase (EC 4.1.2.4). Genes: X975_16107 (A0A087UIM5)
  2-deoxy-D-ribose 5-phosphate = D-glyceraldehyde 3-phosphate + acetaldehyde [RHEA:12821]

Pathway: 2-deoxy-D-ribose 1-phosphate degradation (carbohydrate degradation) in Stegodyphus mimosarum.
